Organism: Stappia indica. Proteins placed by automatic annotation (unreviewed entries).

Sub-pathway: 2-oxobutanoate from pyruvate
Step 1 of 3: (R)-citramalate synthase (EC 2.3.3.21). Genes: SAMN05421512_11473 (A0A285TQ64)
  pyruvate + acetyl-CoA + H2O = (3R)-citramalate + CoA + H(+) [RHEA:19045]

Sub-pathway: L-isoleucine from 2-oxobutanoate
Step 1 of 4: acetolactate synthase (EC 2.2.1.6). Genes: SAMN05421512_101184 (A0A285R577), SAMN05421512_101185 (A0A285RA79)
  2 pyruvate + H(+) = (2S)-2-acetolactate + CO2 [RHEA:25249]
Step 2 of 4: ketol-acid reductoisomerase (NADP(+)) (EC 1.1.1.86); ketol-acid reductoisomerase [NAD(P)(+)] (EC 1.1.1.383). Genes: ilvC (SAMN05421512_101169, A0A285R591)
  (2R)-2,3-dihydroxy-3-methylbutanoate + NADP(+) = (2S)-2-acetolactate + NADPH + H(+) [RHEA:22068]
  (2R,3R)-2,3-dihydroxy-3-methylpentanoate + NADP(+) = (S)-2-ethyl-2-hydroxy-3-oxobutanoate + NADPH + H(+) [RHEA:13493]
Step 3 of 4: dihydroxy-acid dehydratase (EC 4.2.1.9). Genes: ilvD (SAMN05421512_10227, A0A285RPF5), ilvD (SAMN05421512_102318, A0A285RRV3)
  (2R)-2,3-dihydroxy-3-methylbutanoate = 3-methyl-2-oxobutanoate + H2O [RHEA:24809]
  (2R,3R)-2,3-dihydroxy-3-methylpentanoate = (S)-3-methyl-2-oxopentanoate + H2O [RHEA:27694]
Step 4 of 4: branched-chain-amino-acid transaminase (EC 2.6.1.42). Genes: ilvE (SAMN05421512_101383, A0A285R7K2)
  L-valine + 2-oxoglutarate = 3-methyl-2-oxobutanoate + L-glutamate [RHEA:24813]
  L-leucine + 2-oxoglutarate = 4-methyl-2-oxopentanoate + L-glutamate [RHEA:18321]
  L-isoleucine + 2-oxoglutarate = (S)-3-methyl-2-oxopentanoate + L-glutamate [RHEA:24801]

Pathway: L-isoleucine biosynthesis (amino-acid biosynthesis) in Stappia indica.
